Fatty acid beta-oxidation in Saitoella complicata NRRL Y-17804

Class: Lipid metabolism. Proteins placed by automatic annotation (unreviewed entries).

Member: enoyl-CoA hydratase 2 (EC 4.2.1.119); (3R)-hydroxyacyl-CoA dehydrogenase (EC 1.1.1.n12). Genes: G7K_1509-t1 (A0A0E9ND12)
  a (3R)-3-hydroxyacyl-CoA = a (2E)-enoyl-CoA + H2O [RHEA:26526]
  a (3R)-3-hydroxyacyl-CoA + NAD(+) = a 3-oxoacyl-CoA + NADH + H(+) [RHEA:32711]
Other members. Genes: G7K_3965-t1 (A0A0E9NIX9)
